Vps33a
Organism: Mus musculus (translated from human by orthology)
Evidence: text mining, prediction, high-throughput screens or automatic expansion of pathway diagrams; not curated as such by hand
Identifier: Q9D2N9
Protein name: Vacuolar protein sorting-associated protein 33A

Text-mined or predicted regulation:
Transcription factors without a cited paper, each regulates transcription of Vps33a: Atf3, Elf1, Nfe2, Usf1, Usf2 [ENCODE-proximal]; Cebpa, E2f1, E2f4, Ets1, Fos [PAZAR, DoRothEA confidence D]; Mitf [HOCOMOCO, JASPAR, PAZAR, DoRothEA confidence C]; Znf263 [ENCODE-proximal, PAZAR, DoRothEA confidence D]